Organism: Paracidovorax valerianellae. Proteins placed by automatic annotation (unreviewed entries).

Sub-pathway: GMP from XMP (L-Gln route)
Step 1 of 1: GMP synthase (glutamine-hydrolyzing) (EC 6.3.5.2). Genes: guaA (SAMN05192589_11248, A0A1G7A5C7)
  XMP + L-glutamine + ATP + H2O = GMP + L-glutamate + AMP + diphosphate + 2 H(+) [RHEA:11680]

Pathway: GMP biosynthesis (purine metabolism) in Paracidovorax valerianellae.
